Cell cycle organisation > mitosis and meiosis > chromosome segregation > kinetochore proteins
Marchantia polymorpha, MapMan bin assignment (PLAZA 5.0)

Identifier: 13.3.2.3
Parent bin: Cell cycle organisation > mitosis and meiosis > chromosome segregation
Child terms with annotated genes: Cell cycle organisation > mitosis and meiosis > chromosome segregation > kinetochore proteins > kinetochore assembly protein (CENP-C) (1); Cell cycle organisation > mitosis and meiosis > chromosome segregation > kinetochore proteins > NDC80 outer kinetochore complex (4); Cell cycle organisation > mitosis and meiosis > chromosome segregation > kinetochore proteins > center kinetochore protein (Mis12) (1)

Cell cycle organisation > mitosis and meiosis > chromosome segregation > kinetochore proteins > kinetochore assembly protein (CENP-C) (1):
- Mapoly0008s0161

Cell cycle organisation > mitosis and meiosis > chromosome segregation > kinetochore proteins > NDC80 outer kinetochore complex (4):
- Mapoly0042s0088
- Mapoly0057s0113
- Mapoly0004s0096
- Mapoly0029s0121

Cell cycle organisation > mitosis and meiosis > chromosome segregation > kinetochore proteins > center kinetochore protein (Mis12) (1):
Mapoly0051s0086
